A KEGG organism pathway
Organism: Chryseobacterium daecheongense (Prokaryotes > Bacteria > Bacteroidota > Chryseobacterium)
The steps and any description are KEGG's general ones. This genome's genes are matched to them by orthology.

Reactions
* L-Selenocysteine => L-Alanine + Hydrogen selenide. L-Selenocysteine + Reduced acceptor <=> Hydrogen selenide + L-Alanine + Acceptor (R03599, EC 4.4.1.16). Catalysed by cysteine desulfurase / selenocysteine lyase: MUU74_04305.
* Selenate => Adenylyl selenate. ATP + Selenate <=> Diphosphate + Adenylyl selenate (R04929, EC 2.7.7.4). Catalysed by sulfate adenylyltransferase subunit 1: MUU74_13500; sulfate adenylyltransferase subunit 2: cysD (MUU74_13505).
* Se-Methyl-L-selenocysteine => Methaneselenol. Se-Methyl-L-selenocysteine + H2O <=> Pyruvate + Ammonia + Methaneselenol (R09366, EC 4.4.1.1). Catalysed by cystathionine gamma-lyase: MUU74_09910.
* Selenohomocysteine => L-Selenomethionine. Selenohomocysteine + 5-Methyltetrahydropteroyltri-L-glutamate <=> L-Selenomethionine + Tetrahydropteroyltri-L-glutamate (R09365, EC 2.1.1.13, 2.1.1.14). Catalysed by 5-methyltetrahydrofolate--homocysteine methyltransferase: metH (MUU74_02760), MUU74_02775; 5-methyltetrahydropteroyltriglutamate--homocysteine methyltransferase: metE (MUU74_12545).
* L-Selenomethionine => Methaneselenol. L-Selenomethionine + H2O <=> Methaneselenol + Ammonia + 2-Oxobutanoate (R04770, EC 4.4.1.1, 4.4.1.11). Catalysed by cystathionine gamma-lyase: MUU74_09910; methionine-gamma-lyase: MUU74_16605.
* L-Selenomethionine => Selenomethionyl-tRNA(Met). ATP + L-Selenomethionine + tRNA(Met) <=> AMP + Diphosphate + Selenomethionyl-tRNA(Met) (R04773, EC 6.1.1.10). Catalysed by methionyl-tRNA synthetase: metG (MUU74_15675).
* Selenite => Hydrogen selenide. Hydrogen selenide + 3 NADP+ + 3 H2O <=> Selenite + 3 NADPH + 5 H+ (R03596, EC 1.8.1.9). Catalysed by thioredoxin reductase (NADPH): MUU74_00975, trxB (MUU74_15225).
* Methylselenic acid => Methaneselenol. 2 NADPH + 2 H+ + Methylselenic acid <=> 2 NADP+ + 2 H2O + Methaneselenol (R09372, EC 1.8.1.9). Catalysed by thioredoxin reductase (NADPH): MUU74_00975, trxB.

This pathway is Selenocompound metabolism - Chryseobacterium daecheongense.
KEGG pathway cdae00450
Class: Metabolism > Metabolism of other amino acids
